# RNA polymerase - Pongo pygmaeus (Bornean orangutan)
KEGG pathway ppyg03020
Organism: Pongo pygmaeus (Bornean orangutan) (Eukaryotes > Animals > Mammals > Primates)
Genes are placed on KEGG's reference pathway by orthology. The organism may not use every step.
Class: Genetic Information Processing > Transcription

## Genes
POLR1A (129026391): (RefSeq) DNA-directed RNA polymerase I subunit RPA1 [K02999; EC 2.7.7.6]
POLR1H (129039305): DNA-directed RNA polymerase I subunit RPA12 [K03000]
POLR1B (129024876): (RefSeq) DNA-directed RNA polymerase I subunit RPA2 [K03002; EC 2.7.7.6]
POLR1F (129041067): DNA-directed RNA polymerase I subunit RPA43 [K03004]
POLR1E (129043590): DNA-directed RNA polymerase I subunit RPA49 [K03005]
POLR2A (129017464): (RefSeq) DNA-directed RNA polymerase II subunit RPB1 [K03006; EC 2.7.7.6]
POLR2L (129007775): (RefSeq) DNA-directed RNA polymerases I, II, and III subunit RPABC5 [K03007]
POLR2J (129041181): (RefSeq) DNA-directed RNA polymerase II subunit RPB11-a isoform X1 [K03008]
129009847: DNA-directed RNA polymerases I, II, and III subunit RPABC4-like [K03009]
129011924: DNA-directed RNA polymerases I, II, and III subunit RPABC4-like [K03009]
POLR2K (129042032): (RefSeq) DNA-directed RNA polymerases I, II, and III subunit RPABC4 [K03009]
POLR2B (129034882): (RefSeq) DNA-directed RNA polymerase II subunit RPB2 isoform X1 [K03010; EC 2.7.7.6]
POLR2C (129016108): (RefSeq) DNA-directed RNA polymerase II subunit RPB3 [K03011]
POLR2D (129031179): (RefSeq) DNA-directed RNA polymerase II subunit RPB4 [K03012]
POLR2E (129019767): (RefSeq) DNA-directed RNA polymerases I, II, and III subunit RPABC1 isoform X1 [K03013]
POLR2F (129023064): (RefSeq) DNA-directed RNA polymerases I, II, and III subunit RPABC2 [K03014]
POLR2G (129008325): (RefSeq) DNA-directed RNA polymerase II subunit RPB7 [K03015]
POLR2H (129033051): (RefSeq) DNA-directed RNA polymerases I, II, and III subunit RPABC3 isoform X1 [K03016]
POLR2I (129019544): (RefSeq) DNA-directed RNA polymerase II subunit RPB9 [K03017]
POLR3A (129006055): (RefSeq) DNA-directed RNA polymerase III subunit RPC1 [K03018; EC 2.7.7.6]
POLR3K (129015558): DNA-directed RNA polymerase III subunit RPC11 [K03019]
129018302: DNA-directed RNA polymerase III subunit RPC11 [K03019]
129011422: DNA-directed RNA polymerases I and III subunit RPAC2 [K03020]
POLR3B (129010595): (RefSeq) DNA-directed RNA polymerase III subunit RPC2 isoform X2 [K03021; EC 2.7.7.6]
129021999: DNA-directed RNA polymerase III subunit RPC8 [K03022]
POLR3H (129023307): DNA-directed RNA polymerase III subunit RPC8 [K03022]
POLR3C (129015207): DNA-directed RNA polymerase III subunit RPC3 [K03023]
POLR3GL (129015401): DNA-directed RNA polymerase III subunit RPC7 [K03024]
POLR3G (129036644): DNA-directed RNA polymerase III subunit RPC7 [K03024]
POLR3F (129022046): DNA-directed RNA polymerase III subunit RPC6 [K03025]
POLR3D (129042248): DNA-directed RNA polymerase III subunit RPC4 [K03026]
POLR1C (129039470): DNA-directed RNA polymerases I and III subunit RPAC1 [K03027]
POLR3E (129016304): DNA-directed RNA polymerase III subunit RPC5 [K14721]
POLR2M (129014090): DNA-directed RNA polymerase II subunit GRINL1A [K21987]
CRCP (129040500): DNA-directed RNA polymerase III subunit RPC9 [K25304]
POLR1G (129019986): DNA-directed RNA polymerase I subunit RPA34 [K25436]
